MapMan bin: Cell cycle organisation > mitosis and meiosis > meiotic recombination > meiotic double strand break initiation > meiotic topoisomerase-VI complex
Species: Setaria italica
Database: MapMan bin assignment (PLAZA 5.0)
Identifier: 13.3.5.2.1
Parent bin: Cell cycle organisation > mitosis and meiosis > meiotic recombination > meiotic double strand break initiation
Child terms with annotated genes: Cell cycle organisation > mitosis and meiosis > meiotic recombination > meiotic double strand break initiation > meiotic topoisomerase-VI complex > component a/SPO11 (2); Cell cycle organisation > mitosis and meiosis > meiotic recombination > meiotic double strand break initiation > meiotic topoisomerase-VI complex > component b/MTOP6b (1); Cell cycle organisation > mitosis and meiosis > meiotic recombination > meiotic double strand break initiation > meiotic topoisomerase-VI complex > accessory component MIDGET (1); Cell cycle organisation > mitosis and meiosis > meiotic recombination > meiotic double strand break initiation > meiotic topoisomerase-VI complex > accessory component RHL1 (1)

Cell cycle organisation > mitosis and meiosis > meiotic recombination > meiotic double strand break initiation > meiotic topoisomerase-VI complex > component a/SPO11 (2):
- Seita.6G056800
- Seita.9G089500

Cell cycle organisation > mitosis and meiosis > meiotic recombination > meiotic double strand break initiation > meiotic topoisomerase-VI complex > component b/MTOP6b (1):
Seita.4G274100

Cell cycle organisation > mitosis and meiosis > meiotic recombination > meiotic double strand break initiation > meiotic topoisomerase-VI complex > accessory component MIDGET (1):
Seita.1G089600

Cell cycle organisation > mitosis and meiosis > meiotic recombination > meiotic double strand break initiation > meiotic topoisomerase-VI complex > accessory component RHL1 (1):
- Seita.4G289900
